Familial partial lipodystrophy
Sus scrofa pathway, WikiPathways WP5102
This pathway was inferred from Homo sapiens pathway WP5102.gpml (WP5102_r141695) with a 97.0% conversion rate.
Classified as: familial partial lipodystrophy type 2; familial partial lipodystrophy type 3; familial partial lipodystrophy type 4; familial partial lipodystrophy type 1; disease; familial partial lipodystrophy type 5; disease pathway; familial partial lipodystrophy; familial partial lipodystrophy type 6

Familial partial lipodystrophy (FPLD) is divided into six subtypes of the disease. It is not known yet which gene is mutated to cause FPLD type 1. Type 2 is caused by mutations in lamin A, which can be either through LMNA mutations or ZMPSTE24 mutations. Type 3 has been shown to be linked to PPARG mutations. The LIPE gene causes triacylglycerol breakdown. Mutations in this gene lead more breakdown and causes type 6 FPLD. CIDEC inhibits LIPE. Mutations in CIDEC lead to type 5 FPLD. PLIN1 stimulates CIDEC and mutations in this leads to type 4 FPLD. 

The phenotype related to all types of FPLD, is a loss of adipose tissue in the limbs and some metabolic abnormalities. With FPLD type 1 there is a loss of subcutaneous fat from the limbs. Patients with type 2 have an increased muscularity and a loss of fat in the limbs. There is also an accumulation of fat in the face and neck. In type 3 there is a loss of adipose tissue in the distal part of the limbs. Type 4 patients have shown to have small adipocytes, macrophage infiltration and fibrosis of adipose tissue. In type 5, there are small compartments in lipid droplets. Lastly, type 6 FPLD shows an increased visceral fat, hepatosteatosis, insulin resistance, and diabetes. Some patients may show muscular dystrophy and elevated serum creatine phosphokinase

Steps of the pathway (the order is not curated; it follows the arrows of the diagram):
1. Familial partial lipodystrophy (FPLD) -> FPLD type 1
2. Familial partial lipodystrophy (FPLD) -> FPLD type 2
3. Familial partial lipodystrophy (FPLD) -> FPLD type 3
4. Familial partial lipodystrophy (FPLD) -> FPLD type 4
5. Familial partial lipodystrophy (FPLD) -> FPLD type 5
6. Familial partial lipodystrophy (FPLD) -> FPLD type 6
7. LMNA drives transcription or translation of LMNA:CAAX complex (PMID 17660942, 19956441)
8. LMNA -> non-matured Lamin A (PMID 29989768, 30742913)
9. LMNA:CAAX complex => Farnesyl:LMNA:CAAX complex (catalysed by FNTA; PMID 17660942)
10. Farnesyl:LMNA:CAAX complex => LMNA:Farnesyl-L-cysteine complex (cleaved by ZMPSTE24; PMID 17660942)
11. LMNA:Farnesyl-L-cysteine complex => LMNA:Farnesyl-L-cysteine complex (catalysed by RPL22 (ICMT); PMID 17660942)
12. LMNA:Farnesyl-L-cysteine complex => Farnesyl-L-cysteine (PMID 17660942)
13. LMNA:Farnesyl-L-cysteine complex => LMNA (cleaved by ZMPSTE24; PMID 17660942)
14. LMNA binds LMNA:LMNB2:LMNB1 complex (PMID 21639948)
15. LMNA:LMNB2:LMNB1 complex -> Nuclear Lamina (PMID 21639948)
16. Nuclear Lamina -> DNA replication RNA transcription Cell cycle regulation Mehcanical support etc. (PMID 12921235)
17. non-matured Lamin A -> FPLD type 2 (PMID 29989768, 30742913)
18. Triacylglycerol => Diacylglycerol (catalysed by PNPLA2; PMID 31035700, 28404813)
19. Diacylglycerol => Monoacylglycerol (catalysed by LIPE; PMID 31035700, 28404813)
20. Monoacylglycerol -> FA and Glycerol (catalysed by MGLL; PMID 31035700, 28404813)
21. Unknown gene -> FPLD type 1 (PMID 29989768, 30742913)
22. PPARA drives transcription or translation of PLIN1 (PMID 25418138)
23. PLIN1 -> FPLD type 4 (PMID 29989768, 30742913)
24. PLIN1 stimulates CIDEC (PMID 25418138, 21633178)
25. CIDEC -> FPLD type 5 (PMID 29989768, 30742913)
26. CIDEC -| LIPE (PMID 33685683)
27. LIPE => FPLD type 6 (PMID 29989768, 30742913)
28. (PRRX1, GATA2, GATA3, STAT5B, KLF2) -| PPARG (Likely linked to FPLD3 development; PMID 30742913)
29. PPARG => FPLD type 3 (PMID 29989768, 30742913)
30. PPARG drives transcription or translation of CIDEC (PMID 30871156, 27995415)
31. PPARG drives transcription or translation of (BANF1, LPL, FABP4) (PMID 30742913, 1406652)
32. PPARG drives transcription or translation of CIDEA (IMPA2) (PMID 30871156)
33. (BANF1, LPL, FABP4) -> Adipogenesis Adipocyte survival (PMID 30742913)
34. CIDEA (IMPA2) -> Increased lipid storage Reduced lipolysis (PMID 24369348)
35. ZMPSTE24 -> non-matured Lamin A (PMID 29989768)
36. INS -> PIK3CA (PMID 21636835)
37. PIK3CA -> MAPK9 (PMID 21636835)
38. PIK3CA -> AKT2
39. MAPK9 => CIDEC (PMID 21636835)
40. AKT2 -| CIDEA (IMPA2) (PMID 21636835)
41. CEBPA stimulates PPARG; PPARG stimulates CEBPA (PMID 30742913)
42. CEBPA drives transcription or translation of (BANF1, LPL, FABP4) (PMID 30742913, 1406652)
43. (KLF9, KLF5, SREBF1) stimulates PPARG (PMID 30742913, 19841733)
44. LMNB1:LMNB2 complex binds LMNA:LMNB2:LMNB1 complex

Gene products (30): LMNB1, BANF1, LPL, CEBPA, FABP4, PRRX1, KLF9, AKT2, KLF5, SREBF1, GATA2, GATA3, PNPLA2, STAT5B, MGLL, KLF2, LMNB2, IMPA2, PPARG, PPARA, MAPK9, PIK3CA, CIDEC, PLIN1, INS, LIPE, LMNA, ZMPSTE24, FNTA, ICMT

Small molecules: Diacylglycerol, Farnesyl, Monoacylglycerol, CAAX, Farnesyl-L-cysteine, Triacylglycerol

Diagram labels: Legend; Mutations; Methylatioin; Disease; Metabolite; Gene/protein
References:
- Ito M et al. (2011) Differential regulation of CIDEA and CIDEC expression by insulin via Akt1/2- and JNK2-dependent pathways in human adipocytes. J Lipid Res. PMID 21636835
- Akinci B et al. (2000) Lipodystrophy Syndromes: Presentation and Treatment . PMID 29989768
- Broekema MF et al. (2019) Gene-gene and gene-environment interactions in lipodystrophy: Lessons learned from natural PPARγ mutants. Biochim Biophys Acta Mol Cell Biol Lipids. PMID 30742913
- Gruenbaum Y et al. (2003) The nuclear lamina and its functions in the nucleus. Int Rev Cytol. PMID 12921235
- Wu L et al. (2014) Cidea controls lipid droplet fusion and lipid storage in brown and white adipose tissue. Sci China Life Sci. PMID 24369348
- Cox LS et al. (2007) From old organisms to new molecules: integrative biology and therapeutic targets in accelerated human ageing. Cell Mol Life Sci. PMID 17660942
- Greenberg AS et al. (2011) The role of lipid droplets in metabolic disease in rodents and humans. J Clin Invest. PMID 21633178
- Fan M et al. (2021) Inhibition of cell death inducing DNA fragmentation factor-α-like effector c (CIDEC) by tumor necrosis factor-α induces lipolysis and inflammation in calf adipocytes J Dairy Sci. PMID 33685683
- Langhi C et al. (2015) CIDEC/FSP27 is regulated by peroxisome proliferator-activated receptor alpha and plays a critical role in fasting- and diet-induced hepatosteatosis. Hepatology. PMID 25418138
- Gao J et al. (2009) CAAX-box protein, prenylation process and carcinogenesis. Am J Transl Res. PMID 19956441
- Dittmer TA et al. (2011) The lamin protein family. Genome Biol. PMID 21639948
- Townsend LK et al. (2017) Cycling our way to fit fat. Physiol Rep. PMID 28404813
- Slayton M et al. (2019) CIDE Proteins in Human Health and Disease. Cells. PMID 30871156
- Enerbäck S et al. (1992) Characterization of the human lipoprotein lipase (LPL) promoter: evidence of two cis-regulatory regions, LP-alpha and LP-beta, of importance for the differentiation-linked induction of the LPL gene during adipogenesis. Mol Cell Biol. PMID 1406652
- Brey CW et al. (2009) Krüppel-like family of transcription factors: an emerging new frontier in fat biology Int J Biol Sci. PMID 19841733
- Jiao Y et al. (2017) Regulation of PPARγ and CIDEC expression by adenovirus 36 in adipocyte differentiation Mol Cell Biochem. PMID 27995415
- . PMID 31035700